Organism: Cronobacter turicensis z3032. Proteins placed by automatic annotation (unreviewed entries).

Member: pyrroloquinoline-quinone synthase (EC 1.3.3.11). Genes: pqqC (Ctu_08720, C9XWH7)
  6-(2-amino-2-carboxyethyl)-7,8-dioxo-1,2,3,4,7,8-hexahydroquinoline-2,4-dicarboxylate + 3 O2 = pyrroloquinoline quinone + 2 H2O2 + 2 H2O + H(+) [RHEA:10692]
Member: PqqA peptide cyclase (EC 1.21.98.4). Genes: pqqE (Ctu_08700, C9XWH5)
  [PQQ precursor protein] + S-adenosyl-L-methionine = E-Y cross-linked-[PQQ precursor protein] + 5'-deoxyadenosine + L-methionine + H(+) [RHEA:56836]
Other members. Genes: pqqD (Ctu_08710, C9XWH6), pqqB (Ctu_08730, C9XWH8)

Pathway: pyrroloquinoline quinone biosynthesis (cofactor biosynthesis) in Cronobacter turicensis z3032.
